A KEGG organism pathway
Organism: Azospira restricta (Prokaryotes > Bacteria > Betaproteobacteria > Azospira)
Projected from a reference pathway through KEGG orthologs, so not all of it need apply to this organism.

Genes:
- IWH25_11060: 3'-5' exonuclease [K02342; EC 2.7.7.7]
- IWH25_11255: PAS domain-containing protein [K02342; EC 2.7.7.7]
- IWH25_11380: 3'-5' exonuclease [K02342; EC 2.7.7.7]
- IWH25_13535: ethanolamine utilization protein [K02342; EC 2.7.7.7]
- IWH25_13925: 3'-5' exonuclease [K02342; EC 2.7.7.7]
- dnaQ (IWH25_14055): DNA polymerase III subunit epsilon [K02342; EC 2.7.7.7]
- dnaE (IWH25_00500): DNA polymerase III subunit alpha [K02337; EC 2.7.7.7]
- dnaX (IWH25_09360): DNA polymerase III subunit gamma/tau [K02343; EC 2.7.7.7]
- holB (IWH25_13515): DNA polymerase III subunit delta' [K02341; EC 2.7.7.7]
- IWH25_00570: DNA polymerase III subunit delta [K02340; EC 2.7.7.7]
- IWH25_17260: DNA polymerase III subunit chi [K02339; EC 2.7.7.7]
- IWH25_03175: DNA polymerase III subunit beta [K02338; EC 2.7.7.7]
- dnaB (IWH25_14590): replicative DNA helicase [K02314; EC 5.6.2.3]
- IWH25_00655: DNA primase [K02316; EC 2.7.7.101]
- IWH25_04570: single-stranded DNA-binding protein [K03111]
- ssb (IWH25_18850): single-stranded DNA-binding protein [K03111]
- IWH25_10155: reverse transcriptase-like protein [K03469; EC 3.1.26.4]
- rnhA (IWH25_14050): ribonuclease HI [K03469; EC 3.1.26.4]
- rnhB (IWH25_13185): ribonuclease HII [K03470; EC 3.1.26.4]
- polA (IWH25_01845): DNA polymerase I [K02335; EC 2.7.7.7]
- ligA (IWH25_13080): NAD-dependent DNA ligase LigA [K01972; EC 6.5.1.2]

Name of this pathway: DNA replication - Azospira restricta
KEGG pathway ares03030
Class: Genetic Information Processing > Replication and repair

A complex network of interacting proteins and enzymes is required for DNA replication. Generally, DNA replication follows a multistep enzymatic pathway. At the DNA replication fork, a DNA helicase (DnaB or MCM complex) precedes the DNA synthetic machinery and unwinds the duplex parental DNA in cooperation with the SSB or RPA. On the leading strand, replication occurs continuously in a 5 to 3 direction, whereas on the lagging strand, DNA replication occurs discontinuously by synthesis and joining of short Okazaki fragments. In prokaryotes, the leading strand replication apparatus consists of a DNA polymerase (pol III core), a sliding clamp (beta), and a clamp loader (gamma delta complex). The DNA primase (DnaG) is needed to form RNA primers. Normally, during replication of the lagging-strand DNA template, an RNA primer is removed either by an RNase H or by the 5 to 3 exonuclease activity of DNA pol I, and the DNA ligase joins the Okazaki fragments. In eukaryotes, three DNA polymerases (alpha, delta, and epsilon) have been identified. DNA primase forms a permanent complex with DNA polymerase alpha. PCNA and RFC function as a clamp and a clamp loader. FEN 1 and RNase H1 remove the RNA from the Okazaki fragments and DNA ligase I joins the DNA.
